Organism: Cycloclasticus zancles 78-ME. Proteins placed by automatic annotation (unreviewed entries).

Sub-pathway: 7,8-diaminononanoate from 8-amino-7-oxononanoate (SAM route)
Step 1 of 1: adenosylmethionine--8-amino-7-oxononanoate transaminase (EC 2.6.1.62). Genes: bioA (CYCME_0430, S5T4Q0)
  (8S)-8-amino-7-oxononanoate + S-adenosyl-L-methionine = S-adenosyl-4-methylsulfanyl-2-oxobutanoate + (7R,8S)-7,8-diammoniononanoate [RHEA:16861]

Sub-pathway: biotin from 7,8-diaminononanoate
Step 1 of 2: dethiobiotin synthase (EC 6.3.3.3). Genes: bioD (CYCME_0633, S5T5Z9)
  (7R,8S)-7,8-diammoniononanoate + CO2 + ATP = (4R,5S)-dethiobiotin + ADP + phosphate + 3 H(+) [RHEA:15805]
Step 2 of 2: biotin synthase (EC 2.8.1.6). Genes: bioB (CYCME_0629, S5TV53)
  (4R,5S)-dethiobiotin + (sulfur carrier)-SH + 2 reduced [2Fe-2S]-[ferredoxin] + 2 S-adenosyl-L-methionine = (sulfur carrier)-H + biotin + 2 5'-deoxyadenosine + 2 L-methionine + 2 oxidized [2Fe-2S]-[ferredoxin] [RHEA:22060]

Not placed at a step:
Member: malonyl-[acyl-carrier protein] O-methyltransferase (EC 2.1.1.197). Genes: bioC (CYCME_0632, S5TVC3)
  malonyl-[ACP] + S-adenosyl-L-methionine = malonyl-[ACP] methyl ester + S-adenosyl-L-homocysteine [RHEA:17105]
Member: 8-amino-7-oxononanoate synthase (EC 2.3.1.47). Genes: bioF (CYCME_0630, S5T574)
  6-carboxyhexanoyl-[ACP] + L-alanine + H(+) = (8S)-8-amino-7-oxononanoate + holo-[ACP] + CO2 [RHEA:42288]

Pathway: biotin biosynthesis (cofactor biosynthesis) in Cycloclasticus zancles 78-ME.
